Organism: Perca fluviatilis. Proteins placed by automatic annotation (unreviewed entries).

Sub-pathway: acetoacetate from (S)-3-hydroxy-3-methylglutaryl-CoA
Step 1 of 1: hydroxymethylglutaryl-CoA lyase (EC 4.1.3.4). Genes: PFLUV_G00224150 (A0A6A5E5E4), PFLUV_G00235550 (A0A6A5E7K6)
  (3S)-3-hydroxy-3-methylglutaryl-CoA = acetoacetate + acetyl-CoA [RHEA:24404]

Pathway: (S)-3-hydroxy-3-methylglutaryl-CoA degradation (metabolic intermediate metabolism) in Perca fluviatilis.
